Organism: Thiothrix eikelboomii. Proteins placed by automatic annotation (unreviewed entries).

Sub-pathway: L-tryptophan from chorismate
Step 1 of 5: anthranilate synthase (EC 4.1.3.27). Genes: trpE (SAMN02745130_02369, A0A1T4X295)
  chorismate + L-glutamine = anthranilate + pyruvate + L-glutamate + H(+) [RHEA:21732]
Step 2 of 5: anthranilate phosphoribosyltransferase (EC 2.4.2.18). Genes: trpD (SAMN02745130_01920, A0A1T4WN01)
  N-(5-phospho-beta-D-ribosyl)anthranilate + diphosphate = 5-phospho-alpha-D-ribose 1-diphosphate + anthranilate [RHEA:11768]
Step 3 of 5: phosphoribosylanthranilate isomerase (EC 5.3.1.24). Genes: trpF (SAMN02745130_02039, A0A1T4WQJ3)
  N-(5-phospho-beta-D-ribosyl)anthranilate = 1-(2-carboxyphenylamino)-1-deoxy-D-ribulose 5-phosphate [RHEA:21540]
Step 4 of 5: indole-3-glycerol-phosphate synthase (EC 4.1.1.48). Genes: trpC (SAMN02745130_01921, A0A1T4WPD8)
  1-(2-carboxyphenylamino)-1-deoxy-D-ribulose 5-phosphate + H(+) = (1S,2R)-1-C-(indol-3-yl)glycerol 3-phosphate + CO2 + H2O [RHEA:23476]
Step 5 of 5: tryptophan synthase (EC 4.2.1.20). Genes: trpB (SAMN02745130_00473, A0A1T4VX29), trpA (SAMN02745130_02032, A0A1T4WQJ0), trpB (SAMN02745130_02033, A0A1T4WSK0)
  (1S,2R)-1-C-(indol-3-yl)glycerol 3-phosphate + L-serine = D-glyceraldehyde 3-phosphate + L-tryptophan + H2O [RHEA:10532]

Pathway: L-tryptophan biosynthesis (amino-acid biosynthesis) in Thiothrix eikelboomii.
